# Vesicle trafficking > post-Golgi trafficking > coat protein recruiting > ARF-GTPase activation > class I ARF-GAP protein

Organism: Olea europaea
Source: MapMan bin assignment (PLAZA 5.0)

Genes assigned to this bin (4):
Oeu019440.1 Oeu019442.1 Oeu034637.1 Oeu044512.1

Identifier: 22.3.2.3.1
Parent bin: Vesicle trafficking > post-Golgi trafficking > coat protein recruiting > ARF-GTPase activation
